A KEGG organism pathway
Organism: Pseudobacter ginsenosidimutans (Prokaryotes > Bacteria > Bacteroidota > Pseudobacter)
Genes are placed on KEGG's reference pathway by orthology. The organism may not use every step.

## Reactions
  UDP-glucose => UDP-glucuronate. UDP-glucose + H2O + 2 NAD+ <=> UDP-glucuronate + 2 NADH + 2 H+ (R00286, EC 1.1.1.22). Catalysed by UDPglucose 6-dehydrogenase: FSB84_00940.
  beta-D-Glucuronoside => D-Glucuronate. H2O + beta-D-Glucuronoside <=> D-Glucuronate + Alcohol (R01478, EC 3.2.1.31). Catalysed by beta-glucuronidase: FSB84_16380.
  L-Gulonate <=> L-Gulono-1,4-lactone. L-Gulono-1,4-lactone + H2O <=> L-Gulonate (R02933, EC 3.1.1.17). Catalysed by gluconolactonase: FSB84_27190.
  L-Galactose => L-Galactono-1,4-lactone. L-Galactose + NAD+ <=> L-Galactono-1,4-lactone + NADH + H+ (R07675, EC 1.1.1.122). Catalysed by D-threo-aldose 1-dehydrogenase: FSB84_27110.
  D-Glucuronolactone <=> D-Glucarate. D-Glucuronolactone + NAD+ + 2 H2O <=> D-Glucarate + NADH + H+ (R02957, EC 1.2.1.3). Catalysed by aldehyde dehydrogenase (NAD+): FSB84_05415.
  2,5-Dioxopentanoate <=> 2-Oxoglutarate. 2,5-Dioxopentanoate + NADP+ + H2O <=> 2-Oxoglutarate + NADPH + H+ (R00264, EC 1.2.1.26, 1.2.1.3). Catalysed by aldehyde dehydrogenase (NAD+): FSB84_05415; 2,5-dioxopentanoate dehydrogenase: FSB84_23700, FSB84_27230.
  2-Dehydro-3-deoxy-D-xylonate <=> 2,5-Dioxopentanoate. 2-Dehydro-3-deoxy-D-xylonate <=> 2,5-Dioxopentanoate + H2O (R09186, EC 4.2.1.141). Catalysed by 2-dehydro-3-deoxy-D-arabinonate dehydratase: FSB84_27240.
  L-Arabinonate <=> 2-Dehydro-3-deoxy-L-arabinonate. L-Arabinonate <=> 2-Dehydro-3-deoxy-L-arabinonate + H2O (R02522, EC 4.2.1.25). Catalysed by L-arabonate dehydrase: FSB84_27235.

Name of this pathway: Ascorbate and aldarate metabolism - Pseudobacter ginsenosidimutans
KEGG pathway pgo00053
Class: Metabolism > Carbohydrate metabolism
